One subsystem of EMBL GEMs Bordetella holmesii ATCC 51541, a genome-scale metabolic model of Bordetella holmesii ATCC 51541: 63 reactions and 51 genes.
The model file names no subsystems; reactions are grouped by the subsystem or pathway that their identifiers have in BiGG, VMH, KEGG or MetaCyc, so a group may be only a fragment of its pathway.

- H+ [extracellular space] + 2-Phosphoglycolate [extracellular space] <=> 2-Phosphoglycolate [cytosol] + H+ [cytosol]. 2 Phosphoglycolate transport inout via proton symport, no gene assigned.
- 5-Methylthio-D-ribose [extracellular space] + H+ [extracellular space] <=> 5-Methylthio-D-ribose [cytosol] + H+ [cytosol]. 5 Methylthio D ribose transport inout via proton symport, no gene assigned.
- ATP [cytosol] + H2O [cytosol] + R Acetoin [extracellular space] => ADP [cytosol] + H+ [cytosol] + Phosphate [cytosol] + R Acetoin [cytosol]. Acetoin transport via ABC system, no gene assigned.
- ATP [cytosol] + H2O [cytosol] + L-Alanine [extracellular space] => ADP [cytosol] + L-Alanine [cytosol] + H+ [cytosol] + Phosphate [cytosol]. L-alanine transport via ABC system, encoded by LK440_RS06740 [WP_005014033_1] and livG [WP_005014034_1] and LK440_RS06730 [WP_005014035_1] and livH [WP_005014036_1] and LK440_RS06680 [WP_005014048_1].
- L-Aspartate [extracellular space] + H+ [extracellular space] <=> L-Aspartate [cytosol] + H+ [cytosol]. L aspartate reversible transport via proton symport, encoded by LK440_RS09125 [WP_005013455_1].
- ATP [cytosol] + H2O [cytosol] + Butanesulfonate [extracellular space] => ADP [cytosol] + H+ [cytosol] + Phosphate [cytosol] + Butanesulfonate [cytosol]. Butanesulfonate transport via ABC system, encoded by LK440_RS08000 [WP_005013699_1] and LK440_RS00895 [WP_005016373_1] and LK440_RS00885 [WP_005016380_1].
- Cadmium [cytosol] + H+ [extracellular space] + Potassium [extracellular space] => H+ [cytosol] + Potassium [cytosol] + Cadmium [extracellular space]. Cadminum transport out via antiport, no gene assigned.
- ATP [cytosol] + H2O [cytosol] + Choline sulfate [extracellular space] => ADP [cytosol] + H+ [cytosol] + Phosphate [cytosol] + Choline sulfate [cytosol]. Choline sulfate transport in via ABC system, no gene assigned.
- Citrate [extracellular space] + H+ [extracellular space] + Nickel [extracellular space] => Citrate [cytosol] + H+ [cytosol] + Nickel [cytosol]. Citrate transport in via Ni complex, no gene assigned.
- Co2+ [cytosol] <=> Co2+ [extracellular space]. Cobalt (Co+2) transport via diffusion (extracellular to cytoplasm), encoded by WP_005013021.1.
- H+ [extracellular space] + Chromate [cytosol] => H+ [cytosol] + Chromate [extracellular space]. Chromate transport out via proton antiport, encoded by LK440_RS10020 [WP_005013111_1] or LK440_RS10015 [WP_005013113_1].
- ATP [cytosol] + Cu2+ [cytosol] + H2O [cytosol] => ADP [cytosol] + H+ [cytosol] + Phosphate [cytosol] + Cu2+ [extracellular space]. Copper export via ATPase (EC 3.6.3.4), encoded by LK440_RS06345 [WP_005014115_1].
- H+ [extracellular space] + Diacetyl [cytosol] => H+ [cytosol] + Diacetyl [extracellular space]. Diacetyl transport out via proton antiport, no gene assigned.
- ATP [cytosol] + H2O [cytosol] + Ethanesulfonate [extracellular space] => ADP [cytosol] + H+ [cytosol] + Phosphate [cytosol] + Ethanesulfonate [cytosol]. Ethanesulfonate transport via ABC system, encoded by LK440_RS08000 [WP_005013699_1] and LK440_RS00895 [WP_005016373_1] and LK440_RS00885 [WP_005016380_1].
- ATP [cytosol] + H2O [cytosol] + Fe2+ [extracellular space] => ADP [cytosol] + Fe2+ [cytosol] + H+ [cytosol] + Phosphate [cytosol]. Iron (II) transport via ABC system, encoded by ychF [WP_005015411_1].
- Phosphoenolpyruvate [cytosol] + D-Fructose [extracellular space] => D-Fructose 1-phosphate [cytosol] + Pyruvate [cytosol]. D-fructose transport via PEP:Pyr PTS, no gene assigned.
- Fumarate [extracellular space] + H+ [extracellular space] <=> Fumarate [cytosol] + H+ [cytosol]. Fumarate reversible transport via symport, encoded by LK440_RS09125 [WP_005013455_1] or WP_025341314.1.
- D-Galactose [extracellular space] + H+ [extracellular space] => D-Galactose [cytosol] + H+ [cytosol]. D galactose transport in via proton symport, no gene assigned.
- D-Galacturonate [extracellular space] + H+ [extracellular space] <=> D-Galacturonate [cytosol] + H+ [cytosol]. D-galacturonate transport via proton symport, reversible, encoded by LK440_RS07760 [WP_003814009_1].
- D-Gluconate [extracellular space] + H+ [extracellular space] <=> D-Gluconate [cytosol] + H+ [cytosol]. D-gluconate transport via proton symport, reversible, no gene assigned.
- D-Glucuronate [extracellular space] + H+ [extracellular space] <=> D-Glucuronate [cytosol] + H+ [cytosol]. D-glucuronate transport via proton symport, reversible, encoded by LK440_RS07760 [WP_003814009_1].
- ATP [cytosol] + H2O [cytosol] + L-Glutamine [extracellular space] => ADP [cytosol] + L-Glutamine [cytosol] + H+ [cytosol] + Phosphate [cytosol]. L-glutamine transport via ABC system (EC 3.6.3.21), encoded by (LK440_RS12730 [WP_005012079_1] and LK440_RS12725 [WP_005012081_1] and LK440_RS08320 [WP_025341434_1]) or (glnP [WP_005014095_1] and glnH [WP_005014096_1] and glnQ [WP_017685303_1]).
- ATP [cytosol] + H2O [cytosol] + L-Glutamate [extracellular space] => ADP [cytosol] + L-Glutamate [cytosol] + H+ [cytosol] + Phosphate [cytosol]. L-glutamate transport via ABC system (EC 3.6.3.21), encoded by LK440_RS07470 [WP_005013832_1] and LK440_RS08320 [WP_025341434_1].
- L-Glutamate [extracellular space] + H+ [extracellular space] <=> L-Glutamate [cytosol] + H+ [cytosol]. L glutamate transport via proton symport  reversible, encoded by LK440_RS09125 [WP_005013455_1].
- L-Glutamate [extracellular space] + Sodium [extracellular space] => L-Glutamate [cytosol] + Sodium [cytosol]. Na+/glutamate symport, encoded by LK440_RS09125 [WP_005013455_1].
- ATP [cytosol] + H2O [cytosol] + Glycine [periplasm] => ADP [cytosol] + Glycine [cytosol] + H+ [cytosol] + Phosphate [cytosol]. Glycine transport via ABC system, encoded by LK440_RS14285 [WP_005018300_1] and LK440_RS14280 [WP_005018302_1] and LK440_RS14275 [WP_005018304_1] and LK440_RS14270 [WP_005018305_1].
- Glycine betaine [extracellular space] + H+ [extracellular space] <=> Glycine betaine [cytosol] + H+ [cytosol]. Glycine betaine transport via proton symport, reversible, no gene assigned.
- ATP [cytosol] + H2O [cytosol] + Glycerol 3-phosphate [extracellular space] => ADP [cytosol] + Glycerol 3-phosphate [cytosol] + H+ [cytosol] + Phosphate [cytosol]. Sn-Glycerol 3-phosphate transport via ABC system (EC 3.6.3.20), encoded by ugpB [WP_005014041_1] and ugpA [WP_005014042_1] and ugpE [WP_005014043_1] and LK440_RS06690 [WP_005014047_1].
- H+ [periplasm] + Hexadecanoate (n-C16:0) [periplasm] => H+ [cytosol] + Hexadecanoate (n-C16:0) [cytosol]. Hexadecanoate transport via proton symport, encoded by LK440_RS10270 [WP_005012988_1] or LK440_RS05225 [WP_005014551_1].
- ATP [cytosol] + H2O [cytosol] + Hexanesulfonate [extracellular space] => ADP [cytosol] + H+ [cytosol] + Phosphate [cytosol] + Hexanesulfonate [cytosol]. Hexanesulfonate transport via ABC system, encoded by LK440_RS08000 [WP_005013699_1] and LK440_RS00895 [WP_005016373_1] and LK440_RS00885 [WP_005016380_1].
- H+ [extracellular space] + 4-Hydroxyphenylacetate [extracellular space] <=> H+ [cytosol] + 4-Hydroxyphenylacetate [cytosol]. Ydroxyphenylacetate transport in via proton symporter, encoded by LK440_RS03140 [WP_005015401_1].
- Indole 3 acetaldehyde [cytosol] <=> Indole 3 acetaldehyde [extracellular space]. Indoleacetaldehyde transport  extracellular, no gene assigned.
- ATP [cytosol] + H2O [cytosol] + L-Isoleucine [extracellular space] => ADP [cytosol] + H+ [cytosol] + L-Isoleucine [cytosol] + Phosphate [cytosol]. L-isoleucine transport via ABC system, encoded by LK440_RS06740 [WP_005014033_1] and livG [WP_005014034_1] and LK440_RS06730 [WP_005014035_1] and livH [WP_005014036_1] and LK440_RS06680 [WP_005014048_1].
- ATP [cytosol] + H2O [cytosol] + Isethionate [extracellular space] => ADP [cytosol] + H+ [cytosol] + Phosphate [cytosol] + Isethionate [cytosol]. Isethionate transport via ABC system, encoded by LK440_RS08000 [WP_005013699_1] and LK440_RS00895 [WP_005016373_1] and LK440_RS00885 [WP_005016380_1].
- ATP [cytosol] + H2O [cytosol] + L-Leucine [extracellular space] => ADP [cytosol] + H+ [cytosol] + L-Leucine [cytosol] + Phosphate [cytosol]. L-leucine transport via ABC system, encoded by (LK440_RS10610 [WP_005012844_1] and LK440_RS06740 [WP_005014033_1] and livG [WP_005014034_1] and LK440_RS06730 [WP_005014035_1] and livH [WP_005014036_1]) or (LK440_RS06740 [WP_005014033_1] and livG [WP_005014034_1] and LK440_RS06730 [WP_005014035_1] and livH [WP_005014036_1] and LK440_RS06680 [WP_005014048_1]).
- L-Lysine [cytosol] + H+ [extracellular space] => H+ [cytosol] + L-Lysine [extracellular space]. L lysine transport out via proton antiport reversible, encoded by LK440_RS16115 [WP_005017454_1].
- H+ [extracellular space] + L-Malate [extracellular space] <=> H+ [cytosol] + L-Malate [cytosol]. L malate reversible transport via proton symport, encoded by LK440_RS09125 [WP_005013455_1] or WP_025341314.1.
- H+ [periplasm] + L-Malate [periplasm] <=> H+ [cytosol] + L-Malate [cytosol]. Malate transport via diffusion (periplasm to cytosol), no gene assigned.
- ATP [cytosol] + H2O [cytosol] + Maltohexaose [extracellular space] => ADP [cytosol] + H+ [cytosol] + Maltohexaose [cytosol] + Phosphate [cytosol]. Maltohexaose transport via ABC system, no gene assigned.
- H+ [extracellular space] + D-Mannose 1-phosphate [extracellular space] <=> H+ [cytosol] + D-Mannose 1-phosphate [cytosol]. MAN1P transport inout via proton symport, no gene assigned.
- ATP [cytosol] + H2O [cytosol] + L-Methionine [extracellular space] => ADP [cytosol] + H+ [cytosol] + L-Methionine [cytosol] + Phosphate [cytosol]. L-methionine transport via ABC system, encoded by LK440_RS02160 [WP_005015812_1] and LK440_RS02155 [WP_005015813_1] and LK440_RS02150 [WP_005015815_1].
- Magnesium [extracellular space] => Magnesium [cytosol]. Magnesium transport in/out via permease (no H+), encoded by WP_005013021.1 or mgtE [WP_005015836_1].
- ATP [cytosol] + H2O [cytosol] + Methanesulfonate [extracellular space] => ADP [cytosol] + H+ [cytosol] + Methanesulfonate [cytosol] + Phosphate [cytosol]. Methanesulfonate transport via ABC system, encoded by LK440_RS08000 [WP_005013699_1] and LK440_RS00895 [WP_005016373_1] and LK440_RS00885 [WP_005016380_1].
- Sodium [cytosol] + 2 H+ [extracellular space] => 2 H+ [cytosol] + Sodium [extracellular space]. Sodium proton antiporter (H:NA is 2), encoded by nhaA [WP_005016893_1].
- H+ [periplasm] + Undecaprenyl diphosphate galactose-rhamnose-mannose-abequose-acetyl [cytosol] => H+ [cytosol] + Undecaprenyl diphosphate galactose-rhamnose-mannose-abequose-acetyl [periplasm]. O-antigen unit (O5) translocase, no gene assigned.
- Undecaprenyl diphosphate galactose-rhamnose-mannose-abequose-acetyl [periplasm] => Undecaprenyl diphosphate galactose-rhamnose-mannose-abequose-acetyl [extracellular space]. O-antigen unit (O5) translocase, no gene assigned.
- H+ [periplasm] + Octadecanoate (n-C18:0) [periplasm] => H+ [cytosol] + Octadecanoate (n-C18:0) [cytosol]. Octadecanoate transport via proton symport, encoded by LK440_RS15745 [WP_005017613_1].
- H+ [periplasm] + Octadecenoate (n-C18:1) [periplasm] => H+ [cytosol] + Octadecenoate (n-C18:1) [cytosol]. Octadecenoate transport via proton symport, encoded by LK440_RS15745 [WP_005017613_1].
- H+ [extracellular space] + Phenylacetic acid [extracellular space] <=> H+ [cytosol] + Phenylacetic acid [cytosol]. PACt2r, no gene assigned.
- 3 Sodium [extracellular space] + Phosphate [extracellular space] => 3 Sodium [cytosol] + Phosphate [cytosol]. Phosphate transport in/out via three Na+ symporter, encoded by LK440_RS01795 [WP_005015977_1].
- ATP [cytosol] + H2O [cytosol] + Putrescine [extracellular space] => ADP [cytosol] + H+ [cytosol] + Phosphate [cytosol] + Putrescine [cytosol]. Putrescine transport via ABC system (EC 3.6.3.31), encoded by LK440_RS11445 [WP_005012543_1] and LK440_RS11440 [WP_005012548_1] and LK440_RS11430 [WP_005012551_1] and LK440_RS11435 [WP_017685678_1].
- H+ [extracellular space] + Sulfate [extracellular space] => H+ [cytosol] + Sulfate [cytosol]. Sulfate transport in via proton symport, encoded by LK440_RS00130 [WP_005016700_1].
- H+ [periplasm] + Spermidine [periplasm] => H+ [cytosol] + Spermidine [cytosol]. Spermidine transport in via proton symport, no gene assigned.
- Sulfur [extracellular space] <=> Sulfur [cytosol]. Sulfur diffusion, spontaneous (no gene).
- ATP [cytosol] + H2O [cytosol] + Sulfoacetate [extracellular space] => ADP [cytosol] + H+ [cytosol] + Phosphate [cytosol] + Sulfoacetate [cytosol]. Sulfoacetate transport via ABC system, encoded by LK440_RS08000 [WP_005013699_1] and LK440_RS00895 [WP_005016373_1] and LK440_RS00885 [WP_005016380_1].
- ATP [cytosol] + H2O [cytosol] + Sulfate [extracellular space] => ADP [cytosol] + H+ [cytosol] + Phosphate [cytosol] + Sulfate [cytosol]. Sulfate transport via ABC system (EC 3.6.3.25), encoded by WP_005013402.1.
- Succinate [cytosol] + L-tartrate [extracellular space] <=> L-tartrate [cytosol] + Succinate [extracellular space]. Tartrate/succinate antiporter, encoded by WP_025341314.1.
- ATP [cytosol] + H2O [cytosol] + Taurine [extracellular space] => ADP [cytosol] + H+ [cytosol] + Phosphate [cytosol] + Taurine [cytosol]. Taurine transport via ABC system (EC 3.6.3.36), encoded by LK440_RS08000 [WP_005013699_1] and LK440_RS00895 [WP_005016373_1] and LK440_RS00885 [WP_005016380_1].
- H+ [extracellular space] + Thymine [extracellular space] <=> H+ [cytosol] + Thymine [cytosol]. Thymine transport inout via proton symport, no gene assigned.
- ATP [cytosol] + H2O [cytosol] + Thiosulfate [extracellular space] => ADP [cytosol] + H+ [cytosol] + Phosphate [cytosol] + Thiosulfate [cytosol]. Thiosulfate transport via ABC system (EC 3.6.3.25), encoded by WP_005013402.1.
- H+ [extracellular space] + Uracil [extracellular space] => H+ [cytosol] + Uracil [cytosol]. Uracil transport in via proton symport, encoded by LK440_RS08915 [WP_005013523_1].
- ATP [cytosol] + H2O [cytosol] + L-Valine [extracellular space] => ADP [cytosol] + H+ [cytosol] + Phosphate [cytosol] + L-Valine [cytosol]. L-valine transport via ABC system, encoded by LK440_RS06740 [WP_005014033_1] and livG [WP_005014034_1] and LK440_RS06730 [WP_005014035_1] and livH [WP_005014036_1] and LK440_RS06680 [WP_005014048_1].
- H+ [extracellular space] + Xanthine [extracellular space] => H+ [cytosol] + Xanthine [cytosol]. Xanthine transport in via proton symport, encoded by LK440_RS02305 [WP_017685928_1].

Subsystem: Transport